Cell cycle organisation > organelle division > plastid division > FtsZ ring placement > assembly regulator (PARC6)
Carpinus fangiana, MapMan bin assignment (PLAZA 5.0)

Identifier: 13.6.1.2.6
Parent bin: Cell cycle organisation > organelle division > plastid division > FtsZ ring placement

Genes assigned to this bin (1):
- Cfa021434
